Photosystem I in Lacipirellula parvula PX69

Genome GCF_009177095.1 (Planctomycetota); 1 of 17 orthologous groups present.

- Ycf37, Photosystem I assembly protein Ycf37, contains TPR repeats (COG5714): PLANPX_RS20775 (WP_152100580.1, 220 aa)
Not found in this genome: PsaA (COG5701), PsaB (COG5702), PsaC (COG5703), PsaD (COG5704), PsaE (COG5705), PsaF (COG5706), PsaI (COG5707), PsaJ (COG5708), PsaK (COG5709), PsaL (COG5710), PsaM (COG5711), Ycf4 (COG5712), Ycf3 (COG5713), Ycf33 (COG5715), LHCA5 (COG5743), PsaX (COG5745)
